Pathway: Phenylalanine metabolism - Acinetobacter defluvii
KEGG pathway adv00360
Organism: Acinetobacter defluvii (Prokaryotes > Bacteria > other Gammaproteobacteria > Acinetobacter)
Derived from the reference map by orthology, which does not show that the pathway is active here.
Class: Metabolism > Amino acid metabolism

## Trans-cinnamate degradation, trans-cinnamate => acetyl-CoA (module M00545, partly present)
1) trans-Cinnamate => cis-3-(3-Carboxyethenyl)-3,5-cyclohexadiene-1,2-diol. trans-Cinnamate + Oxygen + NADH + H+ <=> cis-3-(3-Carboxyethenyl)-3,5-cyclohexadiene-1,2-diol + NAD+ (R06783, EC 1.14.12.19). Catalysed by 3-phenylpropionate/trans-cinnamate dioxygenase ferredoxin reductase component: DJ533_16905; 3-phenylpropionate/trans-cinnamate dioxygenase subunit alpha: DJ533_16930; 3-phenylpropionate/trans-cinnamate dioxygenase subunit beta: DJ533_16925; 3-phenylpropionate/trans-cinnamate dioxygenase ferredoxin component: DJ533_16920.
2) cis-3-(3-Carboxyethenyl)-3,5-cyclohexadiene-1,2-diol => trans-2,3-Dihydroxycinnamate. cis-3-(3-Carboxyethenyl)-3,5-cyclohexadiene-1,2-diol + NAD+ <=> trans-2,3-Dihydroxycinnamate + NADH + H+ (R06785, EC 1.3.1.87). Catalysed by 2,3-dihydroxy-2,3-dihydrophenylpropionate dehydrogenase: hcaB (DJ533_16915).
3) From the substrate of step 1: trans-Cinnamate => trans-3-Hydroxycinnamate. Reaction R06781. No gene is listed for this step.
4) trans-3-Hydroxycinnamate => trans-2,3-Dihydroxycinnamate. Reaction R06787. No gene is listed for this step.
5) trans-2,3-Dihydroxycinnamate => 2-Hydroxy-6-ketononatrienedioate. trans-2,3-Dihydroxycinnamate + Oxygen <=> 2-Hydroxy-6-ketononatrienedioate (R06788, EC 1.13.11.16). Catalysed by 2,3-dihydroxyphenylpropionate 1,2-dioxygenase: DJ533_16910.
6) 2-Hydroxy-6-ketononatrienedioate => 2-Hydroxy-2,4-pentadienoate. Reaction R06789. No gene is listed for this step.
7) 2-Hydroxy-2,4-pentadienoate => 4-Hydroxy-2-oxopentanoate. 2-Hydroxy-2,4-pentadienoate + H2O <=> 4-Hydroxy-2-oxopentanoate (R02601, EC 4.2.1.80). Catalysed by 2-keto-4-pentenoate hydratase: DJ533_01790, mhpD (DJ533_16970).
8) 4-Hydroxy-2-oxopentanoate => Acetaldehyde. Acetaldehyde + Pyruvate <=> 4-Hydroxy-2-oxopentanoate (R00750, EC 4.1.3.39). Catalysed by 4-hydroxy 2-oxovalerate aldolase: dmpG (DJ533_01780).
9) Acetaldehyde <=> Acetyl-CoA. Acetaldehyde + CoA + NAD+ <=> Acetyl-CoA + NADH + H+ (R00228, EC 1.2.1.10). Catalysed by acetaldehyde dehydrogenase: DJ533_01785.

## Further reactions
  5-Carboxy-2-pentenoyl-CoA => (3S)-3-Hydroxyadipyl-CoA. 5-Carboxy-2-pentenoyl-CoA + H2O <=> (3S)-3-Hydroxyadipyl-CoA (R06942, EC 4.2.1.17). Catalysed by enoyl-CoA hydratase: DJ533_09285.
  (3S)-3-Hydroxyadipyl-CoA => 3-Oxoadipyl-CoA. (3S)-3-Hydroxyadipyl-CoA + NAD+ <=> 3-Oxoadipyl-CoA + NADH + H+ (R06941, EC 1.1.1.157). Catalysed by 3-hydroxybutyryl-CoA dehydrogenase: DJ533_11655.
  3-(2,3-Dihydroxyphenyl)propanoate => 2-Hydroxy-6-oxonona-2,4-diene-1,9-dioate. 3-(2,3-Dihydroxyphenyl)propanoate + Oxygen <=> 2-Hydroxy-6-oxonona-2,4-diene-1,9-dioate (R04376, EC 1.13.11.16). Catalysed by 2,3-dihydroxyphenylpropionate 1,2-dioxygenase: DJ533_16910.
  Phenylpropanoate => cis-3-(Carboxy-ethyl)-3,5-cyclo-hexadiene-1,2-diol. Phenylpropanoate + Oxygen + NADH + H+ <=> cis-3-(Carboxy-ethyl)-3,5-cyclo-hexadiene-1,2-diol + NAD+ (R06782, EC 1.14.12.19). Catalysed by 3-phenylpropionate/trans-cinnamate dioxygenase ferredoxin reductase component: DJ533_16905; 3-phenylpropionate/trans-cinnamate dioxygenase subunit alpha: DJ533_16930; 3-phenylpropionate/trans-cinnamate dioxygenase subunit beta: DJ533_16925; 3-phenylpropionate/trans-cinnamate dioxygenase ferredoxin component: DJ533_16920.
  cis-3-(Carboxy-ethyl)-3,5-cyclo-hexadiene-1,2-diol => 3-(2,3-Dihydroxyphenyl)propanoate. cis-3-(Carboxy-ethyl)-3,5-cyclo-hexadiene-1,2-diol + NAD+ <=> 3-(2,3-Dihydroxyphenyl)propanoate + NADH + H+ (R06784, EC 1.3.1.87). Catalysed by 2,3-dihydroxy-2,3-dihydrophenylpropionate dehydrogenase: hcaB.
  Phenylpyruvate <=> L-Phenylalanine. L-Phenylalanine + 2-Oxoglutarate <=> Phenylpyruvate + L-Glutamate (R00694, EC 2.6.1.1, 2.6.1.57, 2.6.1.9). Catalysed by aspartate aminotransferase: DJ533_07680; histidinol-phosphate aminotransferase: DJ533_06000; aromatic-amino-acid transaminase: DJ533_09105.
  2-Phenylacetamide => Phenylacetic acid. 2-Phenylacetamide + H2O <=> Phenylacetic acid + Ammonia (R02540, EC 3.5.1.4). Catalysed by amidase: DJ533_11210, DJ533_11645.
  Phenylethyl alcohol <=> Phenylacetaldehyde. Phenylethyl alcohol + NAD+ <=> Phenylacetaldehyde + NADH + H+ (R02611, EC 1.1.1.90). Catalysed by aryl-alcohol dehydrogenase: DJ533_01710, DJ533_02065.
